A KEGG organism pathway
Organism: Porcisia hertigi (Eukaryotes > Protists > Euglenozoa > Kinetoplasts)
The steps and any description are KEGG's general ones. This genome's genes are matched to them by orthology.

## Reaction sequence 1 (genes listed for only part of it)
1. Acetyl-CoA <=> Acetoacetyl-CoA. Reaction R00238. No gene is listed for this step.
2. Acetoacetyl-CoA + Acetyl-CoA => (S)-3-Hydroxy-3-methylglutaryl-CoA. Reaction R01978. No gene is listed for this step.
3. (S)-3-Hydroxy-3-methylglutaryl-CoA => (R)-Mevalonate. (R)-Mevalonate + CoA + 2 NADP+ <=> (S)-3-Hydroxy-3-methylglutaryl-CoA + 2 NADPH + 2 H+ (R02082, EC 1.1.1.34). Catalysed by hydroxymethylglutaryl-CoA reductase (NADPH): JKF63_03110 (94289208).
4. (R)-Mevalonate => (R)-5-Phosphomevalonate. ATP + (R)-Mevalonate <=> ADP + (R)-5-Phosphomevalonate (R02245, EC 2.7.1.36). Catalysed by mevalonate kinase: JKF63_03793 (94289868).
5. (R)-5-Phosphomevalonate => (R)-5-Diphosphomevalonate. ATP + (R)-5-Phosphomevalonate <=> ADP + (R)-5-Diphosphomevalonate (R03245, EC 2.7.4.2). Catalysed by phosphomevalonate kinase: JKF63_06176 (94292204).
6. (R)-5-Diphosphomevalonate => Isopentenyl diphosphate. ATP + (R)-5-Diphosphomevalonate <=> ADP + Orthophosphate + Isopentenyl diphosphate + CO2 (R01121, EC 4.1.1.33). Catalysed by diphosphomevalonate decarboxylase: JKF63_06485 (94292511).
7. Isopentenyl diphosphate <=> Dimethylallyl diphosphate (R01123, EC 5.3.3.2). Catalysed by isopentenyl-diphosphate Delta-isomerase: JKF63_01530 (94287654).

## Reaction sequence 2 (genes listed for only part of it)
1. Dimethylallyl diphosphate + Isopentenyl diphosphate => Geranyl diphosphate. Dimethylallyl diphosphate + Isopentenyl diphosphate <=> Diphosphate + Geranyl diphosphate (R01658, EC 2.5.1.1). Catalysed by farnesyl diphosphate synthase: JKF63_04456 (94290518).
2. Geranyl diphosphate + Isopentenyl diphosphate => trans,trans-Farnesyl diphosphate. Geranyl diphosphate + Isopentenyl diphosphate <=> Diphosphate + trans,trans-Farnesyl diphosphate (R02003, EC 2.5.1.10). Catalysed by farnesyl diphosphate synthase: JKF63_04456.
3. trans,trans-Farnesyl diphosphate + Isopentenyl diphosphate => Geranylgeranyl diphosphate. Reaction R02061. No gene is listed for this step.

## Further reactions
  trans,trans-Farnesyl diphosphate => S-Farnesyl protein. trans,trans-Farnesyl diphosphate + Protein-cysteine <=> S-Farnesyl protein + Diphosphate (R09844, EC 2.5.1.58). Catalysed by protein farnesyltransferase subunit beta: JKF63_04173 (94290243); protein farnesyltransferase/geranylgeranyltransferase type-1 subunit alpha: JKF63_00479 (94286607).
  S-Farnesyl protein => Protein C-terminal S-farnesyl-L-cysteine. S-Farnesyl protein + H2O <=> Protein C-terminal S-farnesyl-L-cysteine + Peptide (R09845, EC 3.4.24.84). Catalysed by STE24 endopeptidase: JKF63_03170 (94289268); intramembrane prenyl-peptidase: JKF63_04327 (94290390).
  Protein C-terminal S-farnesyl-L-cysteine => Protein C-terminal S-farnesyl-L-cysteine methyl ester. S-Adenosyl-L-methionine + Protein C-terminal S-farnesyl-L-cysteine <=> S-Adenosyl-L-homocysteine + Protein C-terminal S-farnesyl-L-cysteine methyl ester (R04496, EC 2.1.1.100). Catalysed by protein-S-isoprenylcysteine O-methyltransferase: JKF63_01303 (94287427).

Name of this pathway: Terpenoid backbone biosynthesis - Porcisia hertigi
KEGG pathway phet00900
Class: Metabolism > Metabolism of terpenoids and polyketides

Terpenoids, also known as isoprenoids, are a large class of natural products consisting of isoprene (C5) units. There are two biosynthetic pathways, the mevalonate pathway and the non-mevalonate pathway or the MEP/DOXP pathway, for the terpenoid building blocks: isopentenyl diphosphate (IPP) and dimethylallyl diphosphate (DMAPP). The action of prenyltransferases then generates higher-order building blocks: geranyl diphosphate (GPP), farsenyl diphosphate (FPP), and geranylgeranyl diphosphate (GGPP), which are the precursors of monoterpenoids (C10), sesquiterpenoids (C15), and diterpenoids (C20), respectively. Condensation of these building blocks gives rise to the precursors of sterols (C30) and carotenoids (C40). The MEP/DOXP pathway is absent in higher animals and fungi, but in green plants the MEP/DOXP and mevalonate pathways co-exist in separate cellular compartments. The MEP/DOXP pathway, operating in the plastids, is responsible for the formation of essential oil monoterpenes and linalyl acetate, some sesquiterpenes, diterpenes, and carotenoids and phytol. The mevalonate pathway, operating in the cytosol, gives rise to triterpenes, sterols, and most sesquiterpenes.
